Coenzyme F0 biosynthesis in Cyanobacterium aponinum PCC 10605

Class: Cofactor biosynthesis. Proteins placed by automatic annotation (unreviewed entries).

Member: 5-amino-6-(D-ribitylamino)uracil--L-tyrosine 4-hydroxyphenyl transferase (EC 2.5.1.147). Genes: cofH (Cyan10605_1120, K9Z3E2)
  5-amino-6-(D-ribitylamino)uracil + L-tyrosine + S-adenosyl-L-methionine = 5-amino-5-(4-hydroxybenzyl)-6-(D-ribitylimino)-5,6-dihydrouracil + 2-iminoacetate + 5'-deoxyadenosine + L-methionine + H(+) [RHEA:55200]
Member: 7,8-didemethyl-8-hydroxy-5-deazariboflavin synthase (EC 4.3.1.32). Genes: cofG (Cyan10605_2647, K9Z6B9)
  5-amino-5-(4-hydroxybenzyl)-6-(D-ribitylimino)-5,6-dihydrouracil + S-adenosyl-L-methionine = 7,8-didemethyl-8-hydroxy-5-deazariboflavin + 5'-deoxyadenosine + L-methionine + NH4(+) + H(+) [RHEA:55204]
